Clusters of the STRING functional association network
Organism: Bacteroides uniformis

Galactose metabolism, and Glycoside hydrolase, family 37: glcK_1, uidA_1, lacZ_3, bgaA, lacZ_4, ygjK_1, lacZ_5, CUP66131.1, CUP66166.1, lacZ_6, ygjK_2, yihX, lacZ_7, bglK, lacZ_10, bga_2, nanK, CUP97565.1, cytR, ganB_1, lacZ_13, mro_3, galK, mro_4, lacZ_14, mro_5, lacZ_16, lacZ_18
Bacterial nucleoid, and RecF/RecN/SMC, N-terminal: recR, RecO, CUQ19879.1, recF, CUQ19916.1
Galactose metabolism, and Glycoside hydrolase, family 37: glcK_1, uidA_1, lacZ_3, bgaA, lacZ_4, ygjK_1, lacZ_5, CUP66131.1, CUP66166.1, lacZ_6, ygjK_2, yihX, lacZ_7, bglK, lacZ_10, bga_2, nanK, mro_3, galK, mro_4, lacZ_14, mro_5, lacZ_16
Galactose metabolism: glcK_1, uidA_1, lacZ_3, bgaA, lacZ_4, yihX, lacZ_7, bglK, lacZ_10, bga_2, nanK, mro_3, galK, mro_4, lacZ_14, mro_5, lacZ_16
Glycoside hydrolase, family 2, conserved site, and Beta-galactosidase: uidA_1, lacZ_3, bgaA, lacZ_4, lacZ_14
Aldose 1-epimerase, and GHMP kinases C terminal: nanK, mro_3, galK, mro_4, mro_5
Glycoside hydrolase, family 37, and L-lysine transport: ygjK_1, lacZ_5, CUP66131.1, CUP66166.1, lacZ_6, ygjK_2
Xylan degradation, and Peptide transport: CUP26503.1, CUP41706.1, CUP41735.1, lacZ_1, CUP41784.1
Mixed, incl. Flavodoxin, and SIS domain: ptpA_3, CUQ17623.1, CUQ17639.1, glcK_2, CUQ17671.1, norV
Mixed, incl. Fructose and mannose metabolism, and N-acetylglucosamine metabolic process: ccpA, ramA_1, xylE_1, xylA_1, xylB_1, CUP36505.1, nagB_1, CUP96420.1, CUP96455.1, sacC_1, sacC_2, sacC_3, CUP96623.1, frlD, nagB_2, nagA, xylB_2, araA, ulaF, CUQ04144.1, sglT_3, fucP_4, gmuF, ydjH_2, nagB_3, CUQ31803.1, degA_2, fucI, CUQ31844.1, fucP_5, araB
N-acetylglucosamine metabolic process, and Fructose and mannose metabolism: ramA_1, xylE_1, xylA_1, xylB_1, CUP36505.1, nagB_1, CUP96420.1, CUP96455.1, sacC_1, sacC_2, sacC_3, CUP96623.1, frlD, nagB_2, nagA, gmuF, ydjH_2, nagB_3
Mixed, incl. N-acetylglucosamine metabolic process, and Glycosyl hydrolases family 32: nagB_1, CUP96420.1, CUP96455.1, sacC_1, sacC_2, sacC_3, CUP96623.1, frlD, nagB_2, nagA, gmuF, ydjH_2, nagB_3
Mixed, incl. RecF/RecN/SMC, N-terminal, and RNA methyltransferase TrmH family: CUQ23389.1, recN, rlmB-2, CUQ23487.1, ridA
Glycosyl hydrolases family 32, and Carbohydrate/purine kinase, PfkB, conserved site: sacC_1, sacC_2, sacC_3, frlD, ydjH_2
N-acetylglucosamine metabolic process: nagB_1, nagB_2, nagA, gmuF, nagB_3
Mixed, incl. Sugar/inositol transporter, and AraR-like, winged helix DNA-binding domain: ramA_1, xylE_1, xylA_1, xylB_1, CUP36505.1
Mixed, incl. Arabinose catabolism, and Helix_turn _helix lactose operon repressor: ccpA, xylB_2, araA, ulaF, CUQ04144.1, sglT_3, fucP_4, CUQ31803.1, degA_2, fucI, CUQ31844.1, fucP_5, araB
Mixed, incl. Arabinose catabolism, and Sodium/solute symporter: xylB_2, araA, ulaF, CUQ04144.1, sglT_3, araB
Helix_turn _helix lactose operon repressor, and L-fucose isomerase, C-terminal: ccpA, degA_2, fucI, CUQ31844.1, fucP_5
Mixed, incl. Sulfuric ester hydrolase activity, and Pentose and glucuronate interconversions: garD, iolC, CUP22616.1, eda, uxaB, uxaC, CUP68341.1, CUP68373.1, fucP_2, glkA, CUP68445.1, atsA_3, CUP68489.1, ugl_1, CUP68611.1, mro_2, CUP68695.1, CUP68710.1, CUP68741.1, CUP72362.1, CUP72664.1, gno, CUP72722.1, CUP87697.1, bglX_6, CUP87736.1, ugl_2, CUP87779.1, puuB_2, CUP93261.1, chuR_2, uxuA, CUQ09850.1, CUQ09865.1, CUQ09886.1, CUQ09901.1, CUQ09926.1, Chonabc, CUQ09976.1, atsA_4, ugl_4, CUQ10365.1, rssA_4, iolG_1, iolG_2, CUQ11335.1, CUQ11357.1, exuT, kduI, gatC, pkn1, betC
Mixed, incl. Sulfuric ester hydrolase activity, and Chondroitin AC/alginate lyase: CUP68341.1, CUP68373.1, fucP_2, glkA, CUP68445.1, atsA_3, CUP68489.1, CUP68611.1, mro_2, CUP68695.1, CUP68710.1, CUP68741.1, puuB_2, CUP93261.1, chuR_2, CUQ09850.1, CUQ09865.1, CUQ09886.1, CUQ09901.1, CUQ09926.1, Chonabc, CUQ09976.1, atsA_4, ugl_4, CUQ10365.1, rssA_4, iolG_1, iolG_2, CUQ11335.1, CUQ11357.1, pkn1, betC
Mixed, incl. Sulfuric ester hydrolase activity, and Chondroitin AC/alginate lyase: CUP68341.1, CUP68373.1, fucP_2, glkA, CUP68445.1, atsA_3, CUP68489.1, CUP68611.1, mro_2, CUP68695.1, CUP68710.1, CUP68741.1, puuB_2, CUP93261.1, chuR_2, CUQ09976.1, atsA_4, ugl_4, CUQ10365.1, rssA_4, iolG_1, iolG_2, CUQ11335.1, CUQ11357.1, pkn1, betC
Mixed, incl. Chondroitin AC/alginate lyase, and Gfo/Idh/MocA-like oxidoreductase, N-terminal: CUP68373.1, fucP_2, glkA, CUP68445.1, atsA_3, CUP68489.1, CUP68611.1, mro_2, CUP68695.1, CUP68710.1, CUP68741.1, puuB_2, CUP93261.1, iolG_1, iolG_2, CUQ11335.1, CUQ11357.1
Mixed, incl. Heparinase II/III-like, and Gfo/Idh/MocA-like oxidoreductase, N-terminal: CUP68373.1, fucP_2, glkA, CUP68445.1, atsA_3, CUP68489.1, iolG_1, iolG_2, CUQ11335.1, CUQ11357.1
Heparinase II/III-like, and ROK family: CUP68373.1, fucP_2, glkA, CUP68445.1, CUP68489.1
Mixed, incl. Heparin-sulfate lyase activity, and Aldose 1-epimerase, conserved site: CUP68611.1, mro_2, CUP68695.1, CUP68710.1, CUP68741.1
glucuronate-2-sulfatase activity, and Iron-sulfur cluster-binding domain: CUP68341.1, chuR_2, CUQ09976.1, atsA_4, pkn1, betC
Mixed, incl. Calcium, and Pfam phage integrase family: CUQ09850.1, CUQ09865.1, CUQ09886.1, CUQ09901.1, CUQ09926.1, Chonabc
Mixed, incl. Pentose and glucuronate interconversions, and Glycosyl Hydrolase Family 88: garD, iolC, CUP22616.1, eda, uxaB, uxaC, ugl_1, CUP72362.1, CUP72664.1, gno, CUP72722.1, CUP87697.1, bglX_6, CUP87736.1, ugl_2, CUP87779.1, uxuA, exuT, kduI, gatC
Mixed, incl. Pentose and glucuronate interconversions, and Pectin metabolic process: garD, iolC, eda, uxaB, uxaC, ugl_1, CUP72664.1, gno, CUP72722.1, uxuA, exuT, kduI, gatC
Mixed, incl. Glucuronate catabolic process, and Alditol catabolic process: garD, iolC, eda, uxaB, uxaC, uxuA
Primosome, and Predicted AAA-ATPase: dnaC_1, CUP49735.1, dnaG_2, dnaA, CUP87798.1, CUP87824.1, CUP97803.1, dnaC_2
Mixed, incl. Parallel beta-helix repeats, and Sialate O-acetylesterase: CUP72362.1, CUP87697.1, bglX_6, CUP87736.1, ugl_2, CUP87779.1
Mixed, incl. Glycosyl hydrolase family 20, domain 2, and Glycosyl hydrolase family 92: fucP_1, CUP69429.1, exo, CUP79696.1, CUP81128.1, CUP81149.1, CUP81206.1, CUP81232.1, exo-2, CUP81349.1, CUP85707.1, CUP85780.1, CUP86051.1, dcuD, iadA, CUP86173.1, CUP86185.1, fucP_3, chiA1, CUP87185.1, chb, CUP92915.1, csxA_2, exo-3, cutC, bglA, CUQ01476.1, bglX_9, exo-4, CUQ20697.1, CUQ20710.1, CUQ20746.1, CUQ20758.1, chtA
Mixed, incl. Glycosyl hydrolase family 20, domain 2, and Glycosyl hydrolase family 92: fucP_1, CUP69429.1, exo, CUP79696.1, CUP81128.1, CUP81149.1, CUP81206.1, CUP81232.1, exo-2, CUP81349.1, fucP_3, chiA1, CUP87185.1, chb, CUP92915.1, csxA_2, exo-3, cutC, exo-4, CUQ20697.1, CUQ20710.1, CUQ20746.1, CUQ20758.1, chtA
Mixed, incl. Glycosyl hydrolase family 20, domain 2, and Glyco_18: exo, CUP79696.1, CUP81128.1, CUP81149.1, CUP81206.1, CUP81232.1, exo-2, CUP81349.1, chiA1, CUP87185.1, chb, CUP92915.1, csxA_2, exo-3, cutC, exo-4, chtA
Glycosyl hydrolase family 20, domain 2, and Glyco_18: exo, CUP79696.1, exo-2, chiA1, CUP87185.1, chb, CUP92915.1, csxA_2, exo-3, cutC, exo-4, chtA
Beta-hexosaminidase, and Glyco_18: exo-2, chiA1, chb, cutC, exo-4, chtA
Domain in bacterial beta-glucosidases other glycosidases, glycosyltransferases, proteases, amidases, yeast adhesins, and bacterial toxins., and Metal-independent alpha-mannosidase: CUP81128.1, CUP81149.1, CUP81206.1, CUP81232.1, CUP81349.1
Mixed, incl. Glycosyl hydrolase family 92, and Mannoside phosphorylase: fucP_1, CUP69429.1, fucP_3, CUQ20697.1, CUQ20710.1, CUQ20746.1, CUQ20758.1
